Organism: Rattus norvegicus (translated from human by orthology)
Evidence: text mining, prediction, high-throughput screens or automatic expansion of pathway diagrams; not curated as such by hand

Text-mined or predicted regulation:
1. Transcription factors without a cited paper, each regulates transcription of [this gene product]: A0A8I5ZMQ8, Ets1, Gata2, Gata3, Hnf4a, Tfap2c [PAZAR, DoRothEA confidence D]; A6HJD2, A6HTZ6, A6JMJ5, Taf1, Yy1 [ENCODE-proximal]

Target: Ciapin1
Identifier: A0A8I6ASY3